Pathway: Aminobenzoate degradation - Acidimicrobium ferrooxidans
KEGG pathway afo00627
Organism: Acidimicrobium ferrooxidans (Prokaryotes > Bacteria > Actinomycetota > Acidimicrobium)
Projected from a reference pathway through KEGG orthologs, so not all of it need apply to this organism.
Only part of this genome's gene assignments is listed here.
Class: Metabolism > Xenobiotics biodegradation and metabolism

Reactions:
3,4-Dihydroxybenzoate => 4-Carboxy-2-hydroxymuconate semialdehyde. 3,4-Dihydroxybenzoate + Oxygen <=> 4-Carboxy-2-hydroxymuconate semialdehyde (R01632, EC 1.13.11.8). Catalysed by protocatechuate 4,5-dioxygenase, beta chain: Afer_2021.
Benzamide => Benzoate. Benzamide + H2O <=> Benzoate + Ammonia (R05590, EC 3.5.1.4). Catalysed by amidase: Afer_0232, Afer_1194, Afer_1458, Afer_1642.
3-O-Methylgallate => 2-Pyrone-4,6-dicarboxylate. 3-O-Methylgallate + Oxygen <=> 2-Pyrone-4,6-dicarboxylate + Methanol (R04280, EC 1.13.11.8). Catalysed by protocatechuate 4,5-dioxygenase, beta chain: Afer_2021.
Gallate => (1E)-4-Oxobut-1-ene-1,2,4-tricarboxylate. Gallate + Oxygen <=> (1E)-4-Oxobut-1-ene-1,2,4-tricarboxylate (R09565, EC 1.13.11.8). Catalysed by protocatechuate 4,5-dioxygenase, beta chain: Afer_2021.
3-O-Methylgallate => 4-Carboxy-2-hydroxy-6-methoxy-6-oxohexa-2,4-dienoate. 3-O-Methylgallate + Oxygen <=> 4-Carboxy-2-hydroxy-6-methoxy-6-oxohexa-2,4-dienoate (R09272, EC 1.13.11.8). Catalysed by protocatechuate 4,5-dioxygenase, beta chain: Afer_2021.
